Pathway: Ascorbate and aldarate metabolism - Chimaeribacter arupi
KEGG pathway caru00053
Organism: Chimaeribacter arupi (Prokaryotes > Bacteria > Enterobacteria > Chimaeribacter)
Genes are placed on KEGG's reference pathway by orthology. The organism may not use every step.
Class: Metabolism > Carbohydrate metabolism

UDP-GlcA/GalA biosynthesis, UDP-Glc => UDP-GlcA => UDP-GalA (module M00999, complete in this genome)
(1) UDP-glucose => UDP-glucuronate. UDP-glucose + H2O + 2 NAD+ <=> UDP-glucuronate + 2 NADH + 2 H+ (R00286, EC 1.1.1.22). Catalysed by UDPglucose 6-dehydrogenase: P0E69_11240.
(2) UDP-glucuronate <=> UDP-D-galacturonate (R01385, EC 5.1.3.6). Catalysed by UDP-glucuronate 4-epimerase: P0E69_11235.

Ascorbate degradation, ascorbate => D-xylulose-5P (module M00550, partly present)
(1) Ascorbate => L-Ascorbate 6-phosphate. Protein N(pi)-phospho-L-histidine + Ascorbate <=> Protein histidine + L-Ascorbate 6-phosphate (R07671, EC 2.7.1.194). Catalysed by ascorbate PTS system EIIA or EIIAB component: ulaC (P0E69_00945); ascorbate PTS system EIIB component: ulaB (P0E69_00940); ascorbate PTS system EIIC component: ulaA (P0E69_00935).
(2) L-Ascorbate 6-phosphate => 3-Dehydro-L-gulonate 6-phosphate. L-Ascorbate 6-phosphate + H2O <=> 3-Dehydro-L-gulonate 6-phosphate (R07677, EC 3.1.1.-). Catalysed by L-ascorbate 6-phosphate lactonase: ulaG (P0E69_00930).
(3) 3-Dehydro-L-gulonate 6-phosphate => L-Xylulose 5-phosphate. 3-Dehydro-L-gulonate 6-phosphate + H+ <=> L-Xylulose 5-phosphate + CO2 (R07125, EC 4.1.1.85). Catalysed by 3-dehydro-L-gulonate-6-phosphate decarboxylase: P0E69_00950.
(4) L-Xylulose 5-phosphate => L-Ribulose 5-phosphate. Reaction R03244. No gene is listed for this step.
(5) L-Ribulose 5-phosphate <=> D-Xylulose 5-phosphate (R05850, EC 5.1.3.4). Catalysed by L-ribulose-5-phosphate 4-epimerase: P0E69_00960, araD (P0E69_11000).

Further reactions
  D-Glucuronolactone <=> D-Glucarate. D-Glucuronolactone + NAD+ + 2 H2O <=> D-Glucarate + NADH + H+ (R02957, EC 1.2.1.3). Catalysed by aldehyde dehydrogenase (NAD+): P0E69_07480.
  D-Glucarate <=> 5-Dehydro-4-deoxy-D-glucarate. D-Glucarate <=> 5-Dehydro-4-deoxy-D-glucarate + H2O (R02752, EC 4.2.1.40). Catalysed by glucarate dehydratase: gudD (P0E69_03815).
  2,5-Dioxopentanoate <=> 2-Oxoglutarate. 2,5-Dioxopentanoate + NADP+ + H2O <=> 2-Oxoglutarate + NADPH + H+ (R00264, EC 1.2.1.3). Catalysed by aldehyde dehydrogenase (NAD+): P0E69_07480.
  5-Dehydro-4-deoxy-D-glucarate <=> 2-Hydroxy-3-oxopropanoate + Pyruvate. 5-Dehydro-4-deoxy-D-glucarate <=> Pyruvate + 2-Hydroxy-3-oxopropanoate (R02754, EC 4.1.2.20). Catalysed by 2-dehydro-3-deoxyglucarate aldolase: garL (P0E69_03820).
  2-Hydroxy-3-oxopropanoate + Pyruvate <=> 2-Dehydro-3-deoxy-D-glucarate (R03277, EC 4.1.2.20). Catalysed by 2-dehydro-3-deoxyglucarate aldolase: garL.
  D-Glucarate <=> 2-Dehydro-3-deoxy-D-glucarate. D-Glucarate <=> 2-Dehydro-3-deoxy-D-glucarate + H2O (R08056, EC 4.2.1.40). Catalysed by glucarate dehydratase: gudD.
  L-Galactonate => D-Tagaturonate. L-Galactonate + NAD+ <=> D-Tagaturonate + NADH + H+ (R12146, EC 1.1.1.414). Catalysed by L-galactonate 5-dehydrogenase: P0E69_08580.
  D-Galactarate <=> 5-Dehydro-4-deoxy-D-glucarate. D-Galactarate <=> 5-Dehydro-4-deoxy-D-glucarate + H2O (R05608, EC 4.2.1.42). Catalysed by galactarate dehydratase: garD (P0E69_03810).

Compounds on the reference map, across all species
Pyruvate; 2-Oxoglutarate; UDP-glucose; Ascorbate; GDP-mannose; myo-Inositol; UDP-glucuronate; D-Glucuronate; D-Arabinose; D-Xylulose 5-phosphate; L-Arabinose; D-Galacturonate; 2,5-Dioxopentanoate; L-Arabinonate; D-Tagaturonate; UDP-D-galacturonate; 3-Dehydro-L-gulonate; D-Arabinono-1,4-lactone; 5-Dehydro-4-deoxy-D-glucarate; 2-Dehydro-3-deoxy-L-arabinonate; L-Gulonate; D-Glucarate; D-Arabinonate; D-Galactarate; L-Gulono-1,4-lactone; Monodehydroascorbate; L-Ribulose 5-phosphate; L-Arabinono-1,4-lactone; L-Galactono-1,4-lactone; 2-Hydroxy-3-oxopropanoate; Threonate; L-Galactose; GDP-L-galactose; D-Glucuronolactone; beta-D-Glucuronoside; 3-Dehydro-L-threonate; L-xylo-Hexulonolactone; L-Xylulose 5-phosphate; 2-Dehydro-3-deoxy-D-xylonate; 2-Dehydro-3-deoxy-D-glucarate; 1-Phospho-alpha-D-galacturonate; (4R,5S)-4,5,6-Trihydroxy-2,3-dioxohexanoate; D-Glucuronate 1-phosphate; L-Xylonate; L-Lyxonate; Dehydroascorbate; Dehydro-D-arabinono-1,4-lactone; 3-Dehydro-L-gulonate 6-phosphate; L-Gulose; L-Gulose 1-phosphate; GDP-L-gulose; beta-L-Galactose 1-phosphate; L-Galactonate; L-Ascorbate 6-phosphate; D-Galactaro-1,5-lactone; D-Galactaro-1,4-lactone; L-Galactono-1,5-lactone

Modules complete in this genome
  UDP-GlcA/GalA biosynthesis, UDP-Glc => UDP-GlcA => UDP-GalA (M00999)

Related pathways
  Citrate cycle (TCA cycle); Pentose and glucuronate interconversions; Fructose and mannose metabolism; Amino sugar and nucleotide sugar metabolism; Glyoxylate and dicarboxylate metabolism
